A KEGG organism pathway
Organism: Sphingorhabdus lutea (Prokaryotes > Bacteria > Alphaproteobacteria > Sphingorhabdus)
Genes are placed on KEGG's reference pathway by orthology. The organism may not use every step.

Reaction sequence 1:
Step 1: Phosphatidate => CDP-diacylglycerol. CTP + Phosphatidate <=> Diphosphate + CDP-diacylglycerol (R01799, EC 2.7.7.41). Catalysed by phosphatidate cytidylyltransferase: LPB140_09205.
Step 2: CDP-diacylglycerol => Phosphatidylserine. CDP-diacylglycerol + L-Serine <=> CMP + Phosphatidylserine (R01800, EC 2.7.8.8). Catalysed by CDP-diacylglycerol---serine O-phosphatidyltransferase: LPB140_08545.
Step 3: Phosphatidylserine => Phosphatidylethanolamine. Phosphatidylserine <=> Phosphatidylethanolamine + CO2 (R02055, EC 4.1.1.65). Catalysed by phosphatidylserine decarboxylase: LPB140_08550.

Further reactions:
  1,2-Diacyl-sn-glycerol => Phosphatidate. ATP + 1,2-Diacyl-sn-glycerol <=> ADP + Phosphatidate (R02240, EC 2.7.1.107). Catalysed by diacylglycerol kinase (ATP): LPB140_01335.
  sn-Glycero-3-phosphocholine => sn-Glycerol 3-phosphate + Choline. sn-Glycero-3-phosphocholine + H2O <=> Choline + sn-Glycerol 3-phosphate (R01030, EC 3.1.4.46). Catalysed by glycerophosphoryl diester phosphodiesterase: LPB140_00555, LPB140_01930.
  sn-Glycerol 3-phosphate <=> Glycerone phosphate. sn-Glycerol 3-phosphate + NAD+ <=> Glycerone phosphate + NADH + H+ (R00842, EC 1.1.1.94). Catalysed by glycerol-3-phosphate dehydrogenase (NAD(P)+): LPB140_00065.
  1-Acyl-sn-glycerol 3-phosphate => Phosphatidate. Phosphatidate + CoA <=> 1-Acyl-sn-glycerol 3-phosphate + Acyl-CoA (R02241, EC 2.3.1.51). Catalysed by 1-acyl-sn-glycerol-3-phosphate acyltransferase: LPB140_00110.
  sn-Glycerol 3-phosphate <=> Glycerone phosphate. sn-Glycerol 3-phosphate + NADP+ <=> Glycerone phosphate + NADPH + H+ (R00844, EC 1.1.1.94). Catalysed by glycerol-3-phosphate dehydrogenase (NAD(P)+): LPB140_00065.
  sn-Glycerol 3-phosphate <=> Glycerone phosphate. sn-Glycerol 3-phosphate + FAD <=> Glycerone phosphate + FADH2 (R00848, EC 1.1.5.3). Catalysed by glycerol-3-phosphate dehydrogenase: LPB140_01255.
  sn-Glycerol 3-phosphate => 1-Acyl-sn-glycerol 3-phosphate. Acyl phosphate + sn-Glycerol 3-phosphate <=> 1-Acyl-sn-glycerol 3-phosphate + Orthophosphate (R12241, EC 2.3.1.275). Catalysed by acyl phosphate:glycerol-3-phosphate acyltransferase: LPB140_07405.
  sn-Glycero-3-phosphoethanolamine => Ethanolamine + sn-Glycerol 3-phosphate. sn-Glycero-3-phosphoethanolamine + H2O <=> Ethanolamine + sn-Glycerol 3-phosphate (R01470, EC 3.1.4.46). Catalysed by glycerophosphoryl diester phosphodiesterase: LPB140_00555, LPB140_01930.
  CDP-diacylglycerol => Phosphatidylglycerophosphate. CDP-diacylglycerol + sn-Glycerol 3-phosphate <=> CMP + Phosphatidylglycerophosphate (R01801, EC 2.7.8.5). Catalysed by CDP-diacylglycerol---glycerol-3-phosphate 3-phosphatidyltransferase: LPB140_04590.
  Phosphatidylglycerol => Cardiolipin. 2 Phosphatidylglycerol <=> Cardiolipin + Glycerol (R07390, EC 2.7.8.-). Catalysed by cardiolipin synthase A/B: LPB140_03275.

Other genes on the map:
  LPB140_09565: lysophospholipase [K01048; EC 3.1.1.5]

Compounds on the reference map, across all species:
Acyl-CoA; L-Serine; Acetaldehyde; sn-Glycerol 3-phosphate; Glycerone phosphate; Choline; Phosphatidylcholine; Ethanolamine; CDP-diacylglycerol; CDP-choline; Phosphatidylglycerol; Ethanolamine phosphate; Phosphatidylethanolamine; Phosphatidate; CDP-glycerol; CDP-ethanolamine; Choline phosphate; sn-Glycerol 1-phosphate; 1,2-Diacyl-sn-glycerol; sn-Glycero-3-phosphocholine; 1-Acyl-sn-glycerol 3-phosphate; 1-Phosphatidyl-D-myo-inositol; N-Methylethanolamine phosphate; sn-Glycero-3-phosphoethanolamine; Phosphatidyl-N-methylethanolamine; Acetylcholine; Phosphatidylserine; Acylglycerone phosphate; 1-Acylglycerophosphoinositol; L-Serine-phosphoethanolamine; Phosphatidylglycerophosphate; 2-Acyl-sn-glycerol 3-phosphate; 1-Acyl-sn-glycero-3-phosphocholine; 2-Acyl-sn-glycero-3-phosphocholine; Phosphatidyl-N-dimethylethanolamine; 1-Acyl-sn-glycero-3-phosphoethanolamine; 3-(O-Geranylgeranyl)-sn-glycerol 1-phosphate; 2,3-Bis-(O-geranylgeranyl)-sn-glycerol 1-phosphate; 2-Acyl-sn-glycero-3-phosphoethanolamine; 2-Acyl-sn-glycero-3-phosphoserine; Aminoacyl-phosphatidylglycerol; Cardiolipin; Triethanolamine; Diethanolamine; Phosphodimethylethanolamine; CDP-2,3-bis-(O-geranylgeranyl)-sn-glycerol; 1-Acyl-sn-glycero-3-phosphoserine; 1-Acyl-sn-glycero-3-phosphoglycerol; Monolysocardiolipin; Diacylglycerylhomoserine; Diacylglyceryl-N,N,N-trimethylhomoserine; 2,3-Bis-(O-geranylgeranyl)-sn-glycero-1-phospho-L-serine; 2,3-Bis-(O-phytanyl)-sn-glycerol 1-phosphate; Heptaprenylglyceryl phosphate; Heptaprenylglycerol; Diacetylheptaprenylglycerol

This pathway is Glycerophospholipid metabolism - Sphingorhabdus lutea.
KEGG pathway sphl00564
Class: Metabolism > Lipid metabolism

Modules complete in this genome:
  Phosphatidylethanolamine (PE) biosynthesis, PA => PS => PE (M00093)

Related pathways:
  Glycolysis / Gluconeogenesis; Glycine, serine and threonine metabolism; Glycerolipid metabolism; Inositol phosphate metabolism; Pyruvate metabolism
